L-valine biosynthesis in Porphyromonas endodontalis ATCC 35406

Class: Amino-acid biosynthesis. Proteins placed by automatic annotation (unreviewed entries).

Sub-pathway: L-valine from pyruvate
Step 4 of 4: branched-chain-amino-acid transaminase (EC 2.6.1.42). Genes: ilvE (POREN0001_0080, C3J7N2)
  L-valine + 2-oxoglutarate = 3-methyl-2-oxobutanoate + L-glutamate [RHEA:24813]
  L-leucine + 2-oxoglutarate = 4-methyl-2-oxopentanoate + L-glutamate [RHEA:18321]
  L-isoleucine + 2-oxoglutarate = (S)-3-methyl-2-oxopentanoate + L-glutamate [RHEA:24801]
